# Steroid degradation - Halobacillus halophilus
KEGG pathway hhd00984
Organism: Halobacillus halophilus (Prokaryotes > Bacteria > Bacilli > Halobacillus)
Projected from a reference pathway through KEGG orthologs, so not all of it need apply to this organism.
Class: Metabolism > Xenobiotics biodegradation and metabolism

## Reactions
  3-[(3aS,4S,5R,7aS)-5-Hydroxy-7a-methyl-1-oxooctahydro-1H-inden-4-yl]-3-oxopropanoyl-CoA => Acetyl-CoA + (3aS,4S,5R,7aS)-5-Hydroxy-7a-methyl-1-oxooctahydro-1H-indene-4-carboxyl-CoA. 3-[(3aS,4S,5R,7aS)-5-Hydroxy-7a-methyl-1-oxooctahydro-1H-inden-4-yl]-3-oxopropanoyl-CoA + CoA <=> (3aS,4S,5R,7aS)-5-Hydroxy-7a-methyl-1-oxooctahydro-1H-indene-4-carboxyl-CoA + Acetyl-CoA (R13479, EC 2.3.1.16). Catalysed by acetyl-CoA acyltransferase: HBHAL_3944, HBHAL_4937.
  9-Carboxy-6-methyl-3,7-dioxononanoyl-CoA => Acetyl-CoA + 7-Carboxy-4-methyl-5-oxoheptanoyl-CoA. 9-Carboxy-6-methyl-3,7-dioxononanoyl-CoA + CoA <=> 7-Carboxy-4-methyl-5-oxoheptanoyl-CoA + Acetyl-CoA (R13483, EC 2.3.1.16). Catalysed by acetyl-CoA acyltransferase: HBHAL_3944, HBHAL_4937.
  3,24-Dioxocholest-4-en-26-oyl-CoA => Propanoyl-CoA + 3-Oxochol-4-en-24-oyl-CoA. 3,24-Dioxocholest-4-en-26-oyl-CoA + CoA <=> 3-Oxochol-4-en-24-oyl-CoA + Propanoyl-CoA (R13467, EC 2.3.1.16). Catalysed by acetyl-CoA acyltransferase: HBHAL_3944, HBHAL_4937.
  3,22-Dioxochol-4-en-24-oyl-CoA => Acetyl-CoA + 3-Oxopregnene-20-carboxyl-CoA. 3,22-Dioxochol-4-en-24-oyl-CoA + CoA <=> 3-Oxopregnene-20-carboxyl-CoA + Acetyl-CoA (R13471, EC 2.3.1.16). Catalysed by acetyl-CoA acyltransferase: HBHAL_3944, HBHAL_4937.
